Organism: Tarenaya hassleriana
Source: MapMan bin assignment (PLAZA 5.0)

Genes assigned to this bin (3):
- THA.LOC104803654
- THA.LOC104808971
- THA.LOC104818620

MapMan bin: Vesicle trafficking > post-Golgi trafficking > clathrin coated vesicle (CCV) machinery > TPLATE cargo co-adaptor complex > component CAP1/ECA4
Identifier: 22.3.1.7.6
Parent bin: Vesicle trafficking > post-Golgi trafficking > clathrin coated vesicle (CCV) machinery > TPLATE cargo co-adaptor complex
